Lyases: carbon-nitrogen lyases (EC 4.3) in the metabolic network seed_Seed206672_1 of Bifidobacterium longum (strain NCC 2705)

- L-threonine ammonia-lyase (2-oxobutanoate-forming) (rxn00737): L-threonine => 2-oxobutanoate + NH4(+) [cytoplasm]. Genes: peg.1450. EC 4.3.1.19, 4.3.1.17
- L-Aspartate-4-semialdehyde hydro-lyase (adding pyruvate and cyclizing) (rxn01644): pyruvate + L-aspartate 4-semialdehyde => H(+) + (S)-2,3-dihydrodipicolinate + 2 H2O [cytoplasm]. Genes: peg.1129. EC 4.3.3.7
- 2-(Nomega-L-arginino)succinate arginine-lyase (fumarate-forming) (rxn00802): H(+) + fumarate + L-arginine <=> Argininosuccinic acid [cytoplasm]. Genes: peg.996. EC 4.3.2.1
- Pyridoxal 5-phosphate synthase (rxn05144): D-glyceraldehyde 3-phosphate + D-ribulose 5-phosphate + L-glutamine => pyridoxal 5'-phosphate + H(+) + L-glutamate + phosphate + 3 H2O [cytoplasm]. Genes: peg.1081 and peg.1082. EC 4.3.3.6
- L-serine ammonia-lyase (rxn00165): L-serine => pyruvate + NH4(+) [cytoplasm]. Genes: peg.956. EC 4.3.1.17, 4.3.1.19
- R04558 (rxn03135): 5-[(5-phospho-1-deoxy-D-ribulos-1-ylimino)methylamino]-1-(5-phospho-beta-D-ribosyl)imidazole-4-carboxamide + L-glutamine => 5-amino-1-(5-phospho-beta-D-ribosyl)imidazole-4-carboxamide + D-erythro-1-(imidazol-4-yl)glycerol 3-phosphate + H(+) + L-glutamate [cytoplasm]. Genes: peg.1230 and peg.636. EC 4.3.2.10
- 1-(5'-Phosphoribosyl)-5-amino-4-(N-succinocarboxamide)-imidazole AMP-lyase (rxn03136): 5-amino-1-(5-phospho-beta-D-ribosyl)imidazole-4-carboxamide + fumarate <=> (2S)-2-[5-amino-1-(5-phospho-beta-D-ribosyl)imidazole-4-carboxamido]succinate [cytoplasm]. Genes: peg.1714. EC 4.3.2.2
- N6-(1,2-dicarboxyethyl)AMP AMP-lyase (fumarate-forming) (rxn00800): N6-(1,2-Dicarboxyethyl)-AMP <=> AMP + 4 H(+) + fumarate [cytoplasm]. Genes: peg.1714. EC 4.3.2.2
- L-histidine ammonia-lyase (urocanate-forming) (rxn00867): L-histidine => trans-urocanate + NH4(+) [cytoplasm]. Genes: peg.1181. EC 4.3.1.3
- L-Aspartate ammonia-lyase (rxn00347): L-aspartate <=> NH4(+) + fumarate [cytoplasm]. Genes: peg.310. EC 4.3.1.1
